Isoprenoid biosynthesis in Salinimonas sediminis N102

Genome GCF_003429285.1 (Gammaproteobacteria); 9 of 18 orthologous groups present.

- GlpA, Glycerol-3-phosphate dehydrogenase (COG0578; EC 1.1.5.3): D0Y50_RS11900 (WP_117317146.1, 511 aa)
  a quinone + sn-glycerol 3-phosphate = dihydroxyacetone phosphate + a quinol
- GpsA, Glycerol-3-phosphate dehydrogenase (COG0240; EC 1.1.1.94): D0Y50_RS01850 (WP_108565661.1, 335 aa)
  (1) sn-glycerol 3-phosphate + NAD(+) = dihydroxyacetone phosphate + NADH + H(+). (2) sn-glycerol 3-phosphate + NADP(+) = dihydroxyacetone phosphate + NADPH + H(+)
- Dxr, 1-deoxy-D-xylulose 5-phosphate reductoisomerase (COG0743; EC 1.1.1.267): D0Y50_RS04385 (WP_117315685.1, 393 aa)
  2-C-methyl-D-erythritol 4-phosphate + NADP(+) = 1-deoxy-D-xylulose 5-phosphate + NADPH + H(+)
- IspA, Geranylgeranyl pyrophosphate synthase (COG0142; EC 2.5.1.10): D0Y50_RS02320 (WP_117318609.1, 324 aa), D0Y50_RS12980 (WP_117317323.1, 296 aa)
  isopentenyl diphosphate + (2E)-geranyl diphosphate = (2E,6E)-farnesyl diphosphate + diphosphate
- IspD, 2-C-methyl-D-erythritol 4-phosphate cytidylyltransferase (COG1211; EC 2.7.7.60): D0Y50_RS02380 (WP_117315287.1, 237 aa)
  2-C-methyl-D-erythritol 4-phosphate + CTP + H(+) = 4-CDP-2-C-methyl-D-erythritol + diphosphate
- IspE, 4-diphosphocytidyl-2-C-methyl-D-erythritol 2-phosphate synthase (COG1947; EC 2.7.1.148): D0Y50_RS06915 (WP_232366472.1, 291 aa)
  4-CDP-2-C-methyl-D-erythritol + ATP = 4-CDP-2-C-methyl-D-erythritol 2-phosphate + ADP + H(+)
- IspF, 2-C-methyl-D-erythritol 2,4-cyclodiphosphate synthase (COG0245; EC 4.6.1.12): D0Y50_RS02375 (WP_108565573.1, 159 aa)
  4-CDP-2-C-methyl-D-erythritol 2-phosphate = 2-C-methyl-D-erythritol 2,4-cyclic diphosphate + CMP
- IspG, 4-hydroxy-3-methylbut-2-enyl diphosphate synthase IspG/GcpE (COG0821; EC 1.17.7.1;EC 1.17.7.3): D0Y50_RS13505 (WP_117317391.1, 372 aa)
  (2E)-4-hydroxy-3-methylbut-2-enyl diphosphate + 2 oxidized [2Fe-2S]-[ferredoxin] + H2O = 2-C-methyl-D-erythritol 2,4-cyclic diphosphate + 2 reduced [2Fe-2S]-[ferredoxin] + H(+); (2E)-4-hydroxy-3-methylbut-2-enyl diphosphate + oxidized [flavodoxin] + H2O + 2 H(+) = 2-C-methyl-D-erythritol 2,4-cyclic diphosphate + reduced [flavodoxin]
- IspH, 4-Hydroxy-3-methylbut-2-enyl diphosphate reductase IspH (COG0761; EC 1.17.7.4): D0Y50_RS13220 (WP_108566031.1, 314 aa)
  (1) isopentenyl diphosphate + 2 oxidized [2Fe-2S]-[ferredoxin] + H2O = (2E)-4-hydroxy-3-methylbut-2-enyl diphosphate + 2 reduced [2Fe-2S]-[ferredoxin] + 2 H(+). (2) dimethylallyl diphosphate + 2 oxidized [2Fe-2S]-[ferredoxin] + H2O = (2E)-4-hydroxy-3-methylbut-2-enyl diphosphate + 2 reduced [2Fe-2S]-[ferredoxin] + 2 H(+)
Not found in this genome: DAK1 (COG2376), GldA (COG0371), PksG (COG3425), HMG1 (COG1257), ERG12 (COG1577), ERG8 (COG3890), MVD1 (COG3407), Idi (COG1443), LldD (COG1304)
